# mRNA surveillance pathway - Methanosarcina siciliae C2J
KEGG pathway msj03015
Organism: Methanosarcina siciliae C2J (Prokaryotes > Archaea > Methanobacteriota > Methanosarcina)
Derived from the reference map by orthology, which does not show that the pathway is active here.
Class: Genetic Information Processing > Translation

Genes
* MSSAC_3461: Eukaryotic peptide chain release factor subunit 1 [K03265]
* MSSAC_4359: Eukaryotic peptide chain release factor subunit 1 [K03265]
* MSSAC_0588: putative cell division protein [K06965]
